Target: Kif1c
Organism: Mus musculus (translated from human by orthology)
Evidence: text mining, prediction, high-throughput screens or automatic expansion of pathway diagrams; not curated as such by hand
Identifier: O35071
Protein name: Kinesin-like protein KIF1C

Text-mined or predicted regulation:
1. Rps6ka3 (Ribosomal protein S6 kinase alpha-3) acts on Kif1c [NetworKIN; PMID 17570479]
2. Transcription factors without a cited paper, each regulates transcription of Kif1c: Ctcf, Egr1, Esr1, Hnf4a, Sox2, Tal1 [PAZAR, DoRothEA confidence D]
3. Phosphorylation at Ser1089 by Rps6ka3 [KEA; PMID 17570479]